Organism: Thiobaca trueperi. Proteins placed by automatic annotation (unreviewed entries).

Sub-pathway: FAD from FMN
Step 1 of 1: FAD synthase (EC 2.7.7.2); riboflavin kinase (EC 2.7.1.26). Genes: EDC35_102466 (A0A4R3N894)
  FMN + ATP + H(+) = FAD + diphosphate [RHEA:17237]
  riboflavin + ATP = FMN + ADP + H(+) [RHEA:14357]

Pathway: FAD biosynthesis (cofactor biosynthesis) in Thiobaca trueperi.
